Carbapenem biosynthesis - Deinococcus aetherius
KEGG pathway dah00332
Organism: Deinococcus aetherius (Prokaryotes > Bacteria > Deinococcota > Deinococcus)
The steps and any description are KEGG's general ones. This genome's genes are matched to them by orthology.
Only part of this genome's gene assignments is listed here.
Class: Metabolism > Biosynthesis of other secondary metabolites

Carbapenems are broad-spectrum beta-lactam antibiotics, which are often considered as the antibiotics of last resort. A naturally occurring carbapenem, thienamycin, was first discovered in Streptomyces cattleya. This diagram shows how a simple carbapenem, carbapenem-3-carboxylate, is synthesized from malonyl-CoA and pyrroline-5-carboxylate. For structurally complex carbapenems, such as thienamycin, olivanic acid, epi-thienamycin and carbapenems of the OA-6129 group, uncertainty remains about the mechanism and timing for the inversion of the C-5 carbapenam bridgehead, the desaturation of the C-2/C-3 bond and the attachment of the C-2 and C-6 side chains.

## Reactions
* L-Glutamate => L-Glutamyl 5-phosphate. ATP + L-Glutamate <=> ADP + L-Glutamyl 5-phosphate (R00239, EC 2.7.2.11). Catalysed by glutamate 5-kinase: proB (DAETH_17660).
* L-Glutamyl 5-phosphate => L-Glutamate 5-semialdehyde. L-Glutamate 5-semialdehyde + Orthophosphate + NADP+ <=> L-Glutamyl 5-phosphate + NADPH + H+ (R03313, EC 1.2.1.41). Catalysed by glutamate-5-semialdehyde dehydrogenase: proA (DAETH_17650).
